# Vesicle trafficking > Golgi-ER retrograde trafficking > vesicle tethering > DSL1 tethering complex > component MIP3

Organism: Chara braunii
Source: MapMan bin assignment (PLAZA 5.0)

Genes assigned to this bin (1):
- CBR_g35046

Identifier: 22.2.3.2.4
Parent bin: Vesicle trafficking > Golgi-ER retrograde trafficking > vesicle tethering > DSL1 tethering complex
